NAD biosynthesis in Anaerolineaceae bacterium oral taxon 439 W11661

Genome GCA_001717545.1 (Chloroflexota); 3 of 9 orthologous groups present.

- PncB, Nicotinate phosphoribosyltransferase (COG1488; EC 6.3.4.21): BEQ56_06835 (AOH44447.1, 493 aa)
- NadD, Nicotinate mononucleotide adenylyltransferase (COG1057; EC 2.7.7.18): BEQ56_12910 (AOH44286.1, 199 aa)
- NadE, NAD+ synthase (COG0171; EC 6.3.1.5): BEQ56_03965 (AOH42706.1, 635 aa)
Not found in this genome: NadB (COG0029), NadA (COG0379), NadC (COG0157), NadR (COG1056), PncC (COG1546), NadR3 (COG3172)
